MapMan bin: Protein modification > phosphorylation > atypical protein kinase (ABC1)
Species: Petunia axillaris
Database: MapMan bin assignment (PLAZA 5.0)
Identifier: 18.4.22
Parent bin: Protein modification > phosphorylation

Genes assigned to this bin (18):
Peaxi162Scf00005g01013, Peaxi162Scf00047g00103, Peaxi162Scf00073g02224, Peaxi162Scf00083g00118, Peaxi162Scf00089g00238, Peaxi162Scf00137g02116, Peaxi162Scf00213g01025, Peaxi162Scf00226g00416, Peaxi162Scf00257g00093, Peaxi162Scf00272g00221, Peaxi162Scf00288g00514, Peaxi162Scf00309g00620, Peaxi162Scf00315g00039, Peaxi162Scf00324g00333, Peaxi162Scf00445g01021, Peaxi162Scf00802g00035, Peaxi162Scf00825g00122, Peaxi162Scf01006g00026
